Target: Serpina5
Organism: Mus musculus (translated from human by orthology)
Identifier: P70458
Protein name: Plasma serine protease inhibitor

Regulation collected from pathway and interaction resources:
1. Klk1 (Kallikrein-1) acts on Serpina5 [HPRD, HPRD-phos, SPIKE; PMID 10209959, 7509746, 8665956, 8732755, 9368023, 16189514]
2. Klk1b1 (Kallikrein 1-related peptidase b1) acts on Serpina5 [HPRD, HPRD-phos, SPIKE; PMID 10209959, 7509746, 8665956, 8732755, 9368023, 16189514]
3. Klk1b11 (Kallikrein 1-related peptidase b11) acts on Serpina5 [HPRD, HPRD-phos, SPIKE; PMID 10209959, 7509746, 8665956, 8732755, 9368023, 16189514]
4. Klk1b16 (Kallikrein 1-related peptidase b16) acts on Serpina5 [HPRD, HPRD-phos, SPIKE; PMID 10209959, 7509746, 8665956, 8732755, 9368023, 16189514]
5. Klk1b21 (Kallikrein 1-related peptidase b21) acts on Serpina5 [HPRD, HPRD-phos, SPIKE; PMID 10209959, 7509746, 8665956, 8732755, 9368023, 16189514]
6. Klk1b22 (Kallikrein 1-related peptidase b22) acts on Serpina5 [HPRD, HPRD-phos, SPIKE; PMID 10209959, 7509746, 8665956, 8732755, 9368023, 16189514]
7. Klk1b24 (Kallikrein 1-related peptidase b24) acts on Serpina5 [HPRD, HPRD-phos, SPIKE; PMID 10209959, 7509746, 8665956, 8732755, 9368023, 16189514]
8. Klk1b26 (Kallikrein 1-related peptidase b26) acts on Serpina5 [HPRD, HPRD-phos, SPIKE; PMID 10209959, 7509746, 8665956, 8732755, 9368023, 16189514]
9. Klk1b27 (Kallikrein 1-related peptidase b27) acts on Serpina5 [HPRD, HPRD-phos, SPIKE; PMID 10209959, 7509746, 8665956, 8732755, 9368023, 16189514]
10. Klk1b3 (Kallikrein 1-related peptidase b3) acts on Serpina5 [HPRD, HPRD-phos, SPIKE; PMID 10209959, 7509746, 8665956, 8732755, 9368023, 16189514]
11. Klk1b4 (Kallikrein 1-related peptidase-like b4) acts on Serpina5 [HPRD, HPRD-phos, SPIKE; PMID 10209959, 7509746, 8665956, 8732755, 9368023, 16189514]
12. Klk1b5 (Kallikrein 1-related peptidase b5) acts on Serpina5 [HPRD, HPRD-phos, SPIKE; PMID 10209959, 7509746, 8665956, 8732755, 9368023, 16189514]
13. Klk1b8 (Kallikrein 1-related peptidase b8) acts on Serpina5 [HPRD, HPRD-phos, SPIKE; PMID 10209959, 7509746, 8665956, 8732755, 9368023, 16189514]
14. Klk1b9 (Kallikrein 1-related peptidase b9) acts on Serpina5 [HPRD, HPRD-phos, SPIKE; PMID 10209959, 7509746, 8665956, 8732755, 9368023, 16189514]
15. Thbd (Thrombomodulin) activates Serpina5 [HPRD, Wang; PMID 12878585]
16. Ar (Androgen receptor) regulates transcription of Serpina5 [HTRIdb; PMID 20610535]
17. Ctnnb1 (Catenin beta-1) induces transcription of Serpina5 [TFactS; PMID 12782598]
18. Cleavage at Arg374 by Klk1b5 [HPRD; PMID 10209959]; Klk1b11 [HPRD; PMID 10209959]; Klk1b24 [HPRD; PMID 10209959]; Klk1b8 [HPRD; PMID 10209959]; Klk1b22 [HPRD; PMID 10209959]; Klk1b4 [HPRD; PMID 10209959]; Klk1 [HPRD; PMID 10209959]; Klk1b26 [HPRD; PMID 10209959]; Klk1b1 [HPRD; PMID 10209959]; Klk1b21 [HPRD; PMID 10209959]; Klk1b3 [HPRD; PMID 10209959]; Klk1b9 [HPRD; PMID 10209959]; Klk1b27 [HPRD; PMID 10209959]; Klk1b16 [HPRD; PMID 10209959]
19. Binding partners, no direction known: Cops6 [HPRD, SPIKE; PMID 16169070]; Fgb [HINT, HPRD; PMID 8148485, 8384496]; Fgg [HPRD, SPIKE; PMID 8384496, 16189514]; Klkb1 [HINT, HPRD; PMID 11864713, 2551064]; Serpina5 [HINT, HPRD; PMID 12575940, 17337440, 18974053]